Pathway: Phenylalanine metabolism - Methanococcoides methylutens
KEGG pathway mmet00360
Organism: Methanococcoides methylutens (Prokaryotes > Archaea > Methanobacteriota > Methanococcoides)
Genes are placed on KEGG's reference pathway by orthology. The organism may not use every step.
Class: Metabolism > Amino acid metabolism

[Reactions]
* Phenylacetic acid => Phenylacetyl-CoA. ATP + Phenylacetic acid + CoA <=> AMP + Diphosphate + Phenylacetyl-CoA (R02539, EC 6.2.1.30). Catalysed by phenylacetate-CoA ligase: MCMEM_1042, MCMEM_1615, MCMEM_0771, MCMEM_1324.
* trans-Cinnamate => Phenylpropanoate. Phenylpropanoate + NAD+ <=> trans-Cinnamate + NADH + H+ (R02252, EC 1.3.1.31). Catalysed by 2-enoate reductase: MCMEM_1611.
* Phenylacetyl-CoA => Phenylacetic acid. Phenylacetyl-CoA + H2O <=> Phenylacetic acid + CoA (R09840, EC 3.1.2.-). Catalysed by acyl-CoA thioesterase: MCMEM_2066.
* Phenylpyruvate <=> L-Phenylalanine. L-Phenylalanine + 2-Oxoglutarate <=> Phenylpyruvate + L-Glutamate (R00694, EC 2.6.1.1, 2.6.1.9). Catalysed by aspartate aminotransferase: MCMEM_0117, MCMEM_0909; histidinol-phosphate aminotransferase: MCMEM_0379.
* 2-Phenylacetamide => Phenylacetic acid. 2-Phenylacetamide + H2O <=> Phenylacetic acid + Ammonia (R02540, EC 3.5.1.4). Catalysed by amidase: MCMEM_1022.
* L-Phenylalanine => 2-Phenylacetamide. L-Phenylalanine + Oxygen <=> 2-Phenylacetamide + CO2 (R00698, EC 1.11.1.21). Catalysed by catalase-peroxidase: MCMEM_1221.
